A KEGG organism pathway
Organism: Comamonas serinivorans (Prokaryotes > Bacteria > Betaproteobacteria > Comamonas)
Derived from the reference map by orthology, which does not show that the pathway is active here.

Reactions
* Geranylgeranyl diphosphate => Prephytoene diphosphate. 2 Geranylgeranyl diphosphate <=> Diphosphate + Prephytoene diphosphate (R02065, EC 2.5.1.32). Catalysed by 15-cis-phytoene synthase: CCO03_06830.
* Prephytoene diphosphate => 15-cis-Phytoene. Prephytoene diphosphate <=> Diphosphate + 15-cis-Phytoene (R04218, EC 2.5.1.32). Catalysed by 15-cis-phytoene synthase: CCO03_06830.
* Prephytoene diphosphate => 15-cis-Phytoene. Prephytoene diphosphate <=> all-trans-Phytoene + Diphosphate (R07270, EC 2.5.1.32). Catalysed by 15-cis-phytoene synthase: CCO03_06830.

Compounds on the reference map, across all species
Geranylgeranyl diphosphate; trans,trans-Farnesyl diphosphate; beta-Carotene; Prephytoene diphosphate; Presqualene diphosphate; all-trans-Phytoene; all-trans-Phytofluene; 15-cis-Phytoene; all-trans-zeta-Carotene; all-trans-Neurosporene; Lycopene; alpha-Carotene; beta-Zeacarotene; gamma-Carotene; Abscisate; Zeaxanthin; Antheraxanthin; Astaxanthin; Canthaxanthin; Capsanthin; Capsorubin; delta-Carotene; Zeinoxanthin; beta-Cryptoxanthin; Echinenone; Lutein; Neoxanthin; Neurosporaxanthin; Torulene; Violaxanthin; Strigol; Phaseic acid; 9'-cis-Neoxanthin; 9-cis-Violaxanthin; Xanthoxin; Xanthoxic acid; Abscisic aldehyde; Abscisic alcohol; 8'-Hydroxyabscisate; 9,9'-dicis-zeta-Carotene; 7,9,7',9'-tetracis-Lycopene; 1'-Hydroxy-gamma-carotene; 1'-Hydroxytorulene; 1'-Hydroxy-gamma-carotene glucoside; 1'-Hydroxy-gamma-carotene glucoside ester; 3,4-Dehydrolycopene; 3,4-Dehydrorhodopin; Anhydrorhodovibrin; Rhodovibrin; Hydroxyspirilloxanthin; Spirilloxanthin; 2-Ketospirilloxanthin; 2,2'-Diketospirilloxanthin; 3,4-Dihydroanhydrorhodovibrin; 3',4'-Dihydrorhodovibrin; 3,4,3',4'-Tetrahydrospirilloxanthin; Chloroxanthin; 3,4-Dihydrospheroidene; Demethylspheroidene; Spheroidene; Hydroxyspheroidene; Spheroidenone; Hydroxyspheroidenone; Chlorobactene; Hydroxychlorobactene; Hydroxychlorobactene glucoside; Hydroxychlorobactene glucoside ester; (2'S)-Deoxymyxol 2'-(2,4-di-O-methyl-alpha-L-fucoside); (3R,2'S)-Myxol 2'-(2,4-di-O-methyl-alpha-L-fucoside); (2'S)-Deoxymyxol 2'-alpha-L-fucoside; (3R,2'S)-Myxol 2'-alpha-L-fucoside; (3S,2'S)-4-Ketomyxol 2'-alpha-L-fucoside; Isorenieratene; 3'-Hydroxyechinenone; 3-Hydroxyechinenone; Phoenicoxanthin; Adonixanthin; Zeaxanthin diglucoside; Abscisic acid glucose ester; Dihydrophaseic acid; alpha-Cryptoxanthin; Thermocryptoxanthin; Thermozeaxanthin; Thermobiszeaxanthin; 4,4'-Diapophytoene; 4,4'-Diaponeurosporene; 4,4'-Diaponeurosporenic acid; Glucosyl-4,4'-diaponeurosporenoate; Staphyloxanthin; Rhodopinal; Rhodopinal glucoside; (2S,2'S)-Oscillol; (2S,2'S)-Oscillol 2,2'-di(alpha-L-fucoside); epsilon-Carotene; R.g.-Keto I; R.g.-Keto III; Thiothece-474; Okenone; Caloxanthin; Nostoxanthin; 7,8-Dihydro-beta-carotene; beta-Isorenieratene; Astaxanthin diester; Strigolactone ABC-rings; 5-Deoxystrigol; 7,9,9'-tricis-Neurosporene; 9,15,9'-tricis-zeta-Carotene; 15,9'-dicis-Phytofluene; 1-Hydroxy-1,2-dihydrolycopene; 4,4'-Diapolycopene; 4,4'-Diapolycopenedial; 4,4'-Diaponeurosporen-4-al; 4'-Apo-beta,psi-caroten-4'-al; 9-cis-beta-Carotene; 9-cis-10'-Apo-beta-carotenal; Carlactone; 4,4'-Diapolycopene-4,4'-dioate; Dihydroisopentenyldehydrorhodopin; Isopentenyldehydrorhodopin; Dihydrobisanhydrobacterioruberin; 1'-Hydroxy-1',2'-dihydro-beta,psi-caroten-4'-one; Bisanhydrobacterioruberin; Monoanhydrobacterioruberin; Bacterioruberin; Sorgomol; (11R)-Carlactonoic acid; (11R)-Methyl carlactonoate; (11R)-Hydroxymethyl carlactonoate

Name of this pathway: Carotenoid biosynthesis - Comamonas serinivorans
KEGG pathway cser00906
Class: Metabolism > Metabolism of terpenoids and polyketides

Related pathways
* Terpenoid backbone biosynthesis
